Organism: Pandoraea oxalativorans. Proteins placed by automatic annotation (unreviewed entries).

Member: glycine hydroxymethyltransferase (EC 2.1.2.1). Genes: glyA (MB84_21935, A0A0E3U895)
  (6R)-5,10-methylene-5,6,7,8-tetrahydrofolate + glycine + H2O = (6S)-5,6,7,8-tetrahydrofolate + L-serine [RHEA:15481]
Member: methylenetetrahydrofolate reductase (NADH) (EC 1.5.1.54); methylenetetrahydrofolate reductase [NAD(P)H] (EC 1.5.1.20). Genes: MB84_05845 (A0A0E3YGL6)
  (6S)-5-methyl-5,6,7,8-tetrahydrofolate + NAD(+) = (6R)-5,10-methylene-5,6,7,8-tetrahydrofolate + NADH + H(+) [RHEA:19821]
Member: methylenetetrahydrofolate dehydrogenase (NADP(+)) (EC 1.5.1.5); methenyltetrahydrofolate cyclohydrolase (EC 3.5.4.9). Genes: folD (MB84_14235, A0A0E3YD92)
  (6R)-5,10-methylene-5,6,7,8-tetrahydrofolate + NADP(+) = (6R)-5,10-methenyltetrahydrofolate + NADPH [RHEA:22812]
  (6R)-5,10-methenyltetrahydrofolate + H2O = (6R)-10-formyltetrahydrofolate + H(+) [RHEA:23700]

Pathway: tetrahydrofolate interconversion (one-carbon metabolism) in Pandoraea oxalativorans.
